# Glycine, serine and threonine metabolism - Candidatus Blochmannia vicinus (nom. nud.)
KEGG pathway bvx00260
Organism: Candidatus Blochmannia vicinus (nom. nud.) (Prokaryotes > Bacteria > Enterobacteria > Blochmanniella)
Genes are placed on KEGG's reference pathway by orthology. The organism may not use every step.
Class: Metabolism > Amino acid metabolism

Serine is derived from 3-phospho-D-glycerate, an intermediate of glycolysis, and glycine is derived from serine. Threonine is an essential amino acid, which animals cannot synthesize. In bacteria and plants, threonine is derived from aspartate.

Threonine biosynthesis, aspartate => homoserine => threonine (module M00018, complete in this genome)
(1) L-Aspartate => 4-Phospho-L-aspartate. ATP + L-Aspartate <=> ADP + 4-Phospho-L-aspartate (R00480, EC 2.7.2.4). Catalysed by bifunctional aspartokinase / homoserine dehydrogenase 1: thrA (M9408_02135).
(2) 4-Phospho-L-aspartate => L-Aspartate 4-semialdehyde. L-Aspartate 4-semialdehyde + Orthophosphate + NADP+ <=> 4-Phospho-L-aspartate + NADPH + H+ (R02291, EC 1.2.1.11). Catalysed by aspartate-semialdehyde dehydrogenase: asd (M9408_01240).
(3) L-Aspartate 4-semialdehyde <=> L-Homoserine. L-Homoserine + NAD+ <=> L-Aspartate 4-semialdehyde + NADH + H+ (R01773, EC 1.1.1.3). Catalysed by bifunctional aspartokinase / homoserine dehydrogenase 1: thrA. Alternatively: L-Homoserine + NADP+ <=> L-Aspartate 4-semialdehyde + NADPH + H+ (R01775, EC 1.1.1.3). Catalysed by bifunctional aspartokinase / homoserine dehydrogenase 1: thrA.
(4) L-Homoserine => O-Phospho-L-homoserine. ATP + L-Homoserine <=> ADP + O-Phospho-L-homoserine (R01771, EC 2.7.1.39). Catalysed by homoserine kinase: thrB (M9408_02140).
(5) O-Phospho-L-homoserine => L-Threonine. O-Phospho-L-homoserine + H2O <=> L-Threonine + Orthophosphate (R01466, EC 4.2.3.1). Catalysed by threonine synthase: thrC (M9408_02145).

Further reactions
  Glycine <=> L-Serine. 5,10-Methylenetetrahydrofolate + Glycine + H2O <=> Tetrahydrofolate + L-Serine (R00945, EC 2.1.2.1). Catalysed by glycine hydroxymethyltransferase: M9408_01050.
  L-Serine => Pyruvate. L-Serine <=> Pyruvate + Ammonia (R00220, EC 4.3.1.19). Catalysed by threonine dehydratase: ilvA (M9408_01320).
  3-Phosphonooxypyruvate <=> O-Phospho-L-serine. O-Phospho-L-serine + 2-Oxoglutarate <=> 3-Phosphonooxypyruvate + L-Glutamate (R04173, EC 2.6.1.52). Catalysed by phosphoserine aminotransferase: serC (M9408_00245).
  Dihydrolipoylprotein => Lipoylprotein. Dihydrolipoylprotein + NAD+ <=> Lipoylprotein + NADH + H+ (R03815, EC 1.8.1.4). Catalysed by dihydrolipoyl dehydrogenase: lpdA (M9408_02345).
  L-Threonine => 2-Oxobutanoate. L-Threonine <=> 2-Oxobutanoate + Ammonia (R00996, EC 4.3.1.19). Catalysed by threonine dehydratase: ilvA.
  L-Serine => Phosphatidylserine. CDP-diacylglycerol + L-Serine <=> CMP + Phosphatidylserine (R01800, EC 2.7.8.8). Catalysed by CDP-diacylglycerol---serine O-phosphatidyltransferase: pssA (M9408_01125).
  L-Serine => L-Tryptophan. L-Serine + Indoleglycerol phosphate <=> L-Tryptophan + D-Glyceraldehyde 3-phosphate + H2O (R02722, EC 4.2.1.20). Catalysed by tryptophan synthase alpha chain: trpA (M9408_00490); tryptophan synthase beta chain: trpB (M9408_00485).
  2-Phospho-D-glycerate <=> 3-Phospho-D-glycerate (R01518, EC 5.4.2.11). Catalysed by 2,3-bisphosphoglycerate-dependent phosphoglycerate mutase: gpmA (M9408_00035).

Compounds on the reference map, across all species
CO2; Ammonia; Pyruvate; Glycine; Glyoxylate; L-Aspartate; L-Serine; L-Tryptophan; L-Cysteine; Tetrahydrofolate; 2-Oxobutanoate; Choline; 5,10-Methylenetetrahydrofolate; Hydroxypyruvate; L-Threonine; 3-Phospho-D-glycerate; Sarcosine; D-Glycerate; L-Homoserine; Creatine; 5-Aminolevulinate; L-Aspartate 4-semialdehyde; Methylglyoxal; Betaine aldehyde; Guanidinoacetate; 2-Phospho-D-glycerate; Betaine; D-Serine; 1,3-Diaminopropane; O-Phospho-L-serine; N,N-Dimethylglycine; O-Phospho-L-homoserine; [Protein]-S8-aminomethyldihydrolipoyllysine; Aminoacetone; Lipoylprotein; L-Cystathionine; Phosphatidylserine; Dihydrolipoylprotein; 4-Phospho-L-aspartate; (R)-1-Aminopropan-2-ol; 3-Phosphonooxypyruvate; L-2,4-Diaminobutanoate; L-2-Amino-3-oxobutanoic acid; L-Allothreonine; Ectoine; N(gamma)-Acetyldiaminobutyrate; 5-Hydroxyectoine; N(alpha)-Acetyl-L-2,4-diaminobutyrate

Modules complete in this genome
  Threonine biosynthesis, aspartate => homoserine => threonine (M00018)

Related pathways
  Glycolysis / Gluconeogenesis; Citrate cycle (TCA cycle); Purine metabolism; Alanine, aspartate and glutamate metabolism; Cysteine and methionine metabolism; Valine, leucine and isoleucine biosynthesis; Lysine biosynthesis; Arginine and proline metabolism; D-Amino acid metabolism; Glycerophospholipid metabolism; Pyruvate metabolism; Glyoxylate and dicarboxylate metabolism; Propanoate metabolism; Methane metabolism; Porphyrin metabolism; Sulfur metabolism
